Pathway: beta-Alanine metabolism - Alysiella filiformis
KEGG pathway aff00410
Organism: Alysiella filiformis (Prokaryotes > Bacteria > Betaproteobacteria > Alysiella)
Derived from the reference map by orthology, which does not show that the pathway is active here.
Class: Metabolism > Metabolism of other amino acids

Reactions:
- beta-Alanine => Pantothenate. ATP + (R)-Pantoate + beta-Alanine <=> AMP + Diphosphate + Pantothenate (R02473, EC 6.3.2.1). Catalysed by pantoate--beta-alanine ligase: H3L97_04845.
- L-Aspartate => beta-Alanine. L-Aspartate <=> beta-Alanine + CO2 (R00489, EC 4.1.1.11). Catalysed by aspartate 1-decarboxylase: H3L97_09640.
